Azonexus sp. IMCC34842

Carbohydrate-active enzymes of this genome, by CAZy family (locus or protein name [GenBank protein]).
Taxonomy ID: 3420950
Lineage: cellular organisms; Bacteria; Pseudomonadati; Pseudomonadota; Betaproteobacteria; Rhodocyclales; Azonexaceae; Azonexus; unclassified Azonexus
Glycoside Hydrolases (GH) in 24 proteins; GlycosylTransferases (GT) in 65 proteins; Polysaccharide Lyases (PL) in 1 proteins; Carbohydrate Esterases (CE) in 3 proteins; Carbohydrate-Binding Modules (CBM) in 5 proteins

GH3 (2): ACLIKD_03870 [XTP26829.1]; ACLIKD_08995 (NagZ) [XTP27808.1]
GH16 (1): ACLIKD_20950 [XTP25980.1]
GH19 (2): ACLIKD_10240 [XTP28043.1]; ACLIKD_11230 [XTP24124.1]
GH23 (8): ACLIKD_07545 [XTP27525.1]; ACLIKD_07215 [XTP27459.1]; ACLIKD_19035 [XTP25610.1]; ACLIKD_14940 [XTP24829.1]; ACLIKD_04445 (MltF) [XTP26940.1]; ACLIKD_15585 [XTP24956.1]; ACLIKD_07655 [XTP27546.1]; ACLIKD_08890 [XTP27791.1]
GH23+CBM50 (1): ACLIKD_04475 [XTP26945.1]
GH33 (1): ACLIKD_15360 [XTP24912.1]
GH57 (2): ACLIKD_15220 [XTP24884.1]; ACLIKD_15215 [XTP24883.1]
GH73 (1): ACLIKD_02070 (FlgJ) [XTP26483.1]
GH102 (1): ACLIKD_00290 [XTP26139.1]
GH103 (1): ACLIKD_06275 (MltB) [XTP27284.1]
GH171 (1): ACLIKD_00245 [XTP26130.1]
GT2 (19): ACLIKD_09865 [XTP27970.1]; ACLIKD_12150 [XTP24296.1]; ACLIKD_09930 [XTP27983.1]; ACLIKD_20945 [XTP25979.1]; ACLIKD_02310 [XTP26530.1]; ACLIKD_18785 [XTP25560.1]; ACLIKD_01090 [XTP26295.1]; ACLIKD_09915 [XTP27980.1]; ACLIKD_01735 [XTP28190.1]; ACLIKD_20935 [XTP25977.1]; ACLIKD_01750 [XTP26422.1]; ACLIKD_12105 [XTP24287.1]; ACLIKD_19925 [XTP25783.1]; ACLIKD_07305 [XTP27477.1]; ACLIKD_20955 [XTP25981.1]; ACLIKD_00495 [XTP26179.1]; ACLIKD_02265 [XTP26521.1]; ACLIKD_20970 [XTP25984.1]; ACLIKD_09925 [XTP27982.1]
GT2+GT4 (1): ACLIKD_02230 [XTP26514.1]
GT4 (18): ACLIKD_12090 [XTP24284.1]; ACLIKD_15680 [XTP24975.1]; ACLIKD_09810 [XTP28143.1]; ACLIKD_07300 [XTP27476.1]; ACLIKD_17935 [XTP25393.1]; ACLIKD_09820 [XTP27961.1]; ACLIKD_12070 [XTP24280.1]; ACLIKD_01745 [XTP28191.1]; ACLIKD_09800 [XTP27958.1]; ACLIKD_09830 [XTP27963.1]; ACLIKD_17950 [XTP25396.1]; ACLIKD_01740 [XTP26421.1]; ACLIKD_07315 [XTP27479.1]; ACLIKD_17920 [XTP25390.1]; ACLIKD_17960 [XTP25398.1]; ACLIKD_07275 [XTP27471.1]; ACLIKD_17930 [XTP25392.1]; ACLIKD_15655 [XTP24970.1]
GT5 (1): ACLIKD_15235 (GlgA) [XTP24887.1]
GT9 (5): ACLIKD_17940 [XTP25394.1]; ACLIKD_03210 (WaaF) [XTP26702.1]; ACLIKD_19930 (WaaC) [XTP25784.1]; ACLIKD_17915 [XTP25389.1]; ACLIKD_17965 (RfaQ) [XTP25399.1]
GT19 (1): ACLIKD_11735 (LpxB) [XTP24216.1]
GT26 (1): ACLIKD_07260 [XTP27468.1]
GT28 (1): ACLIKD_00895 (MurG) [XTP26257.1]
GT30 (1): ACLIKD_19935 (WaaA) [XTP25785.1]
GT35 (1): ACLIKD_15225 (GlgP) [XTP24885.1]
GT41+GT41 (2): ACLIKD_02215 [XTP26512.1]; ACLIKD_02220 [XTP28194.1]
GT51 (4): ACLIKD_20055 (MtgA) [XTP25808.1]; ACLIKD_17500 [XTP25312.1]; ACLIKD_05085 [XTP27057.1]; ACLIKD_21095 [XTP26009.1]
GT83 (1): ACLIKD_15355 [XTP24911.1]
GT84+GH189+GH94 (1): ACLIKD_14550 [XTP24760.1]
GT104 (1): ACLIKD_08985 (EarP) [XTP27806.1]
GT105 (1): ACLIKD_01730 [XTP26420.1]
GT119 (2): ACLIKD_00890 (FtsW) [XTP26256.1]; ACLIKD_18150 (RodA) [XTP25436.1]
GT121 (1): ACLIKD_17925 [XTP25391.1]
GTnc (2): ACLIKD_20940 [XTP25978.1]; ACLIKD_01760 [XTP26424.1]
PL15 (1): ACLIKD_07270 [XTP27470.1]
CE4 (2): ACLIKD_18840 [XTP25571.1]; ACLIKD_12315 (PuuE) [XTP24327.1]
CE11 (1): ACLIKD_00925 (LpxC) [XTP26263.1]
CBM48+GH13 (1): ACLIKD_15205 (GlgB) [XTP24881.1]
CBM50 (3): ACLIKD_06265 [XTP27282.1]; ACLIKD_08705 [XTP27755.1]; ACLIKD_18540 [XTP25512.1]